A KEGG organism pathway
Organism: Zalophus californianus (California sea lion) (Eukaryotes > Animals > Mammals > Carnivora)
Derived from the reference map by orthology, which does not show that the pathway is active here.

Interactions and regulation (reference wiring, genes placed by orthology)
* Key: -> activation, -| inhibition, => induced expression, =| repressed expression, --- binding, -+- dissociation, ..> indirect effect, -/- lost interaction, ... state change.
* CD80/CD86 -> CD28; CTLA4
* VEGFA -> FLT1
* ANGPT1 --- TEK
* ITGAL/ITGB2 --- ICAM1
* TLR2/TLR4 -> JUN/FOS (indirect effect)
* TNFSF11 -> TNFRSF11A

Genes
* 113934507: cathepsin L1-like [K01365; EC 3.4.22.15]
* 113934717: cathepsin L1-like isoform X1 [K01365; EC 3.4.22.15]
* 113934731: cathepsin L1-like isoform X1 [K01365; EC 3.4.22.15]
* 113934736: cathepsin L1-like [K01365; EC 3.4.22.15]
* CTSV (113935024): cathepsin L2 [K01365; EC 3.4.22.15]
* CTSK (113915477): cathepsin K isoform X1 [K01371; EC 3.4.22.38]
* MMP1 (113915492): interstitial collagenase [K01388; EC 3.4.24.7]
* 113914358: stromelysin-1 [K01394; EC 3.4.24.17]
* ATP6V1H (113932059): V-type proton ATPase subunit H isoform X1 [K02144]
* ATP6V1A (113918902): V-type proton ATPase catalytic subunit A [K02145; EC 7.1.2.2]
* ATP6V0D2 (113916079): V-type proton ATPase subunit d 2 isoform X1 [K02146]
* 113919873: V-type H+-transporting ATPase subunit d [K02146]
* ATP6V0D1 (113936652): V-type proton ATPase subunit d 1 [K02146]
* ATP6V1B2 (113924824): V-type proton ATPase subunit B, brain isoform [K02147]
* ATP6V1B1 (113937377): V-type proton ATPase subunit B, kidney isoform [K02147]
* ATP6V1C2 (113937000): V-type proton ATPase subunit C 2 isoform X1 [K02148]
* ATP6V1C1 (113937628): V-type proton ATPase subunit C 1 [K02148]
* ATP6V1D (113909122): V-type proton ATPase subunit D [K02149]
* 113913592: V-type H+-transporting ATPase subunit D [K02149]
* 113916257: V-type H+-transporting ATPase subunit D [K02149]
* 113919533: V-type H+-transporting ATPase subunit E [K02150]
* ATP6V1E1 (113921719): V-type proton ATPase subunit E 1 isoform X1 [K02150]
* 113930837: V-type H+-transporting ATPase subunit E [K02150]
* 113930905: V-type H+-transporting ATPase subunit E [K02150]
* 113932845: V-type H+-transporting ATPase subunit E [K02150]
* 113933091: V-type H+-transporting ATPase subunit E [K02150]
* ATP6V1E2 (113938047): V-type proton ATPase subunit E 2 [K02150]
* ATP6V1F (113911763): V-type proton ATPase subunit F [K02151]
* 113908129: V-type H+-transporting ATPase subunit G [K02152]
* 113909041: V-type H+-transporting ATPase subunit G [K02152]
* 113917900: V-type H+-transporting ATPase subunit G [K02152]
* ATP6V1G2 (113927761): V-type proton ATPase subunit G 2 isoform X1 [K02152]
* 113931270: V-type H+-transporting ATPase subunit G [K02152]
* ATP6V1G3 (113933593): V-type proton ATPase subunit G 3 isoform X1 [K02152]
* ATP6V1G1 (113934727): V-type proton ATPase subunit G 1 [K02152]
* 113935299: V-type H+-transporting ATPase subunit G [K02152]
* 113936464: V-type H+-transporting ATPase subunit G [K02152]
* 113939804: V-type H+-transporting ATPase subunit G [K02152]
* ATP6V0E2 (113911972): V-type proton ATPase subunit e 2 [K02153]
* 113916181: V-type H+-transporting ATPase subunit e [K02153]
* 113925871: V-type H+-transporting ATPase subunit e [K02153]
* ATP6V0E1 (113929833): V-type proton ATPase subunit e 1 isoform X1 [K02153]
* ATP6V0A1 (113907957): V-type proton ATPase 116 kDa subunit a1 isoform X1 [K02154]
* ATP6V0A4 (113911877): V-type proton ATPase 116 kDa subunit a isoform X1 [K02154]
* ATP6V0A2 (113912609): V-type proton ATPase 116 kDa subunit a2 [K02154]
* TCIRG1 (113915498): V-type proton ATPase 116 kDa subunit a3 [K02154]
* 113920585: V-type H+-transporting ATPase subunit a [K02154]
* ATP6V0C (113932932): V-type proton ATPase 16 kDa proteolipid subunit [K02155]
* 113934366: V-type H+-transporting ATPase 16kDa proteolipid subunit [K02155]
* TNF (113927740): tumor necrosis factor [K03156]
* LTB (113927746): lymphotoxin beta (TNF superfamily, member 3) [K03157]
* ATP6V0B (113907908): V-type proton ATPase 21 kDa proteolipid subunit [K03661]
* ATP6AP1 (113930753): V-type proton ATPase subunit S1 [K03662]
* FOS (113910278): proto-oncogene c-Fos [K04379]
* IL1A (113938273): interleukin-1 alpha isoform X1 [K04383]
* JUN (113939569): transcription factor AP-1 [K04448]
* IL1B (113937839): interleukin-1 beta [K04519]
* IFNG (113922097): interferon gamma isoform X1 [K04687]
* FLT1 (113920594): vascular endothelial growth factor receptor 1 isoform X1 [K05096; EC 2.7.10.1]
* TEK (113934126): angiopoietin-1 receptor isoform X1 [K05121; EC 2.7.10.1]
* TNFRSF11A (113913070): tumor necrosis factor receptor superfamily member 11A [K05147]
* PTH (113914752): parathyroid hormone [K05261]
* IL6 (113911910): interleukin-6 [K05405]
* CCL3L3 (113908217): C-C motif chemokine 3-like 1 [K05408]
* 113939090: C-C motif chemokine 3 [K05408]
* 113939711: C-C motif chemokine 3 [K05408]
* CD80 (113916214): T-lymphocyte activation antigen CD80 [K05412]
* CD86 (113918869): T-lymphocyte activation antigen CD86 isoform X1 [K05413]
* IL11 (113935878): interleukin 11 [K05417]
* IL23A (113922227): interleukin 23 subunit alpha [K05426]
* CSF2 (113929387): granulocyte-macrophage colony-stimulating factor [K05427]
* IL15 (113925798): interleukin 15 [K05433]
* VEGFA (113927959): vascular endothelial growth factor A [K05448]
* CSF1 (113935588): LOW QUALITY PROTEIN: macrophage colony-stimulating factor 1 [K05453]
* ANGPT1 (113913496): angiopoietin-1 isoform X1 [K05465]
* TNFSF11 (113920567): tumor necrosis factor ligand superfamily member 11 [K05473]
* TNFSF13 (113939131): tumor necrosis factor ligand superfamily member 13 [K05475]
* TNFSF13B (113920707): tumor necrosis factor ligand superfamily member 13B [K05476]
* IL18 (113913830): interleukin-18 [K05482]
* IL17A (113927605): interleukin 17A [K05489]
* 113924854: C-X-C motif chemokine 1/2/3 [K05505]
* 113924855: C-X-C motif chemokine 1/2/3 [K05505]
* 118356741: C-X-C motif chemokine 1/2/3 [K05505]
* 113924733: C-X-C motif chemokine 5/6 [K05506]
* ITGAL (113932959): integrin alpha-L isoform X1 [K05718]
* ITGB2 (113918669): integrin beta-2 isoform X1 [K06464]
* CD28 (113920789): LOW QUALITY PROTEIN: T-cell-specific surface glycoprotein CD28 [K06470]
* ICAM1 (113916701): intercellular adhesion molecule 1 [K06490]
* CTLA4 (113920033): cytotoxic T-lymphocyte-associated protein 4 [K06538]
* 113926241: HLA class II histocompatibility antigen, DO alpha chain [K06752]
* 113926580: HLA class II histocompatibility antigen, DQ beta 1 chain isoform X1 [K06752]
* 113926581: HLA class II histocompatibility antigen, DQ alpha 2 chain [K06752]
* 113926803: DLA class II histocompatibility antigen, DR-1 beta chain [K06752]
* 113927163: HLA class II histocompatibility antigen, DO beta chain isoform X1 [K06752]
* 113927388: HLA class II histocompatibility antigen, DM beta chain [K06752]
* 113927833: HLA class II histocompatibility antigen, DM alpha chain [K06752]
* 113927972: DLA class II histocompatibility antigen, DR-1 beta chain-like [K06752]
* 113927976: LOW QUALITY PROTEIN: HLA class II histocompatibility antigen, DP alpha 1 chain [K06752]
* 113927977: LOW QUALITY PROTEIN: HLA class II histocompatibility antigen, DP beta 1 chain [K06752]
* 113928060: HLA class II histocompatibility antigen, DR alpha chain [K06752]
* 113928077: HLA class II histocompatibility antigen, DR alpha chain [K06752]
* CXCL8 (113925270): interleukin-8 [K10030]
* CXCL12 (113919912): stromal cell-derived factor 1 isoform X1 [K10031]
* TLR2 (113925471): toll-like receptor 2 [K10159]
* TLR4 (113934760): toll-like receptor 4 isoform X1 [K10160]
* CCL5 (113939093): C-C motif chemokine 5 [K12499]
* TGFB1 (113936424): transforming growth factor beta-1 proprotein isoform X1 [K13375]
* TGFB2 (113932123): transforming growth factor beta-2 proprotein isoform X1 [K13376]
* TGFB3 (113910186): transforming growth factor beta-3 proprotein isoform X1 [K13377]
* ACP5 (113917413): tartrate-resistant acid phosphatase type 5 [K14379; EC 3.1.3.2]
* 113907932: C-C motif chemokine 2 [K14624]
* CCL20 (113920751): C-C motif chemokine 20 [K14625]

Name of this pathway: Rheumatoid arthritis - Zalophus californianus (California sea lion)
KEGG pathway zca05323
Class: Human Diseases > Immune disease

Rheumatoid arthritis (RA) is a chronic autoimmune joint disease where persistent inflammation affects bone remodeling leading to progressive bone destruction. In RA, abnormal activation of the immune system elevates pro-inflammatory cytokines and chemokines levels, which can promote synovial angiogenesis and leukocyte infiltration. The synovium forms a hyperplastic pannus with infiltrated macrophage-like and fibroblast-like synoviocytes and invades joints by secreting proteinases and inducing osteoclast differentiation.
